Organism: Cajanus cajan
Source: PlantRegMap
Method: promoter motif matches that lie in conserved elements or pass the FunTFBS conservation filter

Targets with a functional binding site (FunTFBS) (66):
C.cajan_24869 C.cajan_20760 C.cajan_35916 C.cajan_04036 C.cajan_10720 C.cajan_04339 C.cajan_31331 C.cajan_10013 C.cajan_07782 C.cajan_06184 C.cajan_41884 C.cajan_09039 C.cajan_03538 C.cajan_26574 C.cajan_12934 C.cajan_13413 C.cajan_14654 C.cajan_21367 C.cajan_33561 C.cajan_36863 C.cajan_18567 C.cajan_35489 C.cajan_33683 C.cajan_20058 C.cajan_05013
C.cajan_35711 C.cajan_15785 C.cajan_31328 C.cajan_23117 C.cajan_19617 C.cajan_08239 C.cajan_19586 C.cajan_37331 C.cajan_24737 C.cajan_21663 C.cajan_09606 C.cajan_26573 C.cajan_10868 C.cajan_37896 C.cajan_11514 C.cajan_46570 C.cajan_22852 C.cajan_01804 C.cajan_36838 C.cajan_32089 C.cajan_37990 C.cajan_18448 C.cajan_17814 C.cajan_22694 C.cajan_25134
C.cajan_31872 C.cajan_06604 C.cajan_03156 C.cajan_32090 C.cajan_07443 C.cajan_21729 C.cajan_12756 C.cajan_31992 C.cajan_28362 C.cajan_40606 C.cajan_33601 C.cajan_19245 C.cajan_19369 C.cajan_15510 C.cajan_12183 C.cajan_10459

Targets with a motif in a conserved element (219):
C.cajan_00028, C.cajan_00061, C.cajan_00326, C.cajan_00417, C.cajan_00444, C.cajan_00455, C.cajan_00833, C.cajan_00895, C.cajan_00930, C.cajan_01304, C.cajan_01506, C.cajan_01883, C.cajan_02101, C.cajan_02243, C.cajan_02630, C.cajan_02635, C.cajan_02641, C.cajan_02647, C.cajan_02699, C.cajan_03068, C.cajan_03089, C.cajan_03189, C.cajan_03191, C.cajan_03215, C.cajan_03622,
C.cajan_03709, C.cajan_03872, C.cajan_03958, C.cajan_04010, C.cajan_04349, C.cajan_04367, C.cajan_04763, C.cajan_04811, C.cajan_05519, C.cajan_05598, C.cajan_05624, C.cajan_06032, C.cajan_06112, C.cajan_06602, C.cajan_06729, C.cajan_06758, C.cajan_06786, C.cajan_06890, C.cajan_07116, C.cajan_07213, C.cajan_07618, C.cajan_07755, C.cajan_07783, C.cajan_08044, C.cajan_08081,
C.cajan_08341, C.cajan_08457, C.cajan_08523, C.cajan_08653, C.cajan_08817, C.cajan_08837, C.cajan_09104, C.cajan_09450, C.cajan_09571, C.cajan_09579, C.cajan_09661, C.cajan_09734, C.cajan_10046, C.cajan_10081, C.cajan_10167, C.cajan_10256, C.cajan_10475, C.cajan_10680, C.cajan_10689, C.cajan_10724, C.cajan_10991, C.cajan_11245, C.cajan_11750, C.cajan_11904, C.cajan_12028,
C.cajan_12178, C.cajan_12564, C.cajan_12698, C.cajan_12699, C.cajan_12981, C.cajan_13072, C.cajan_13120, C.cajan_13168, C.cajan_13332, C.cajan_13356, C.cajan_13472, C.cajan_13657, C.cajan_14592, C.cajan_14832, C.cajan_14915, C.cajan_14917, C.cajan_15523, C.cajan_15547, C.cajan_15610, C.cajan_15631, C.cajan_15981, C.cajan_16393, C.cajan_16719, C.cajan_16753, C.cajan_16800,
C.cajan_16801, C.cajan_17063, C.cajan_17093, C.cajan_17807, C.cajan_18007, C.cajan_18110, C.cajan_18114, C.cajan_18530, C.cajan_18618, C.cajan_18686, C.cajan_18812, C.cajan_18886, C.cajan_19021, C.cajan_19314, C.cajan_19469, C.cajan_19594, C.cajan_19725, C.cajan_19802, C.cajan_19823, C.cajan_20163, C.cajan_20483, C.cajan_21583, C.cajan_22103, C.cajan_22378, C.cajan_22522,
C.cajan_22601, C.cajan_23373, C.cajan_23427, C.cajan_23807, C.cajan_23930, C.cajan_24117, C.cajan_24327, C.cajan_24502, C.cajan_24564, C.cajan_24731, C.cajan_24785, C.cajan_24989, C.cajan_24999, C.cajan_25060, C.cajan_25588, C.cajan_25627, C.cajan_25665, C.cajan_25824, C.cajan_25851, C.cajan_25910, C.cajan_25961, C.cajan_26096, C.cajan_26274, C.cajan_26708, C.cajan_26731,
C.cajan_27169, C.cajan_27292, C.cajan_27447, C.cajan_27597, C.cajan_27606, C.cajan_28054, C.cajan_28225, C.cajan_28593, C.cajan_28843, C.cajan_28977, C.cajan_29046, C.cajan_29060, C.cajan_29100, C.cajan_29198, C.cajan_29363, C.cajan_29457, C.cajan_29771, C.cajan_29794, C.cajan_30974, C.cajan_31330, C.cajan_31543, C.cajan_31558, C.cajan_31729, C.cajan_32293, C.cajan_32302,
C.cajan_32451, C.cajan_32714, C.cajan_32783, C.cajan_33051, C.cajan_33252, C.cajan_33433, C.cajan_33688, C.cajan_34085, C.cajan_34129, C.cajan_35152, C.cajan_35310, C.cajan_35439, C.cajan_35739, C.cajan_35772, C.cajan_36226, C.cajan_36302, C.cajan_36375, C.cajan_36588, C.cajan_37489, C.cajan_37763, C.cajan_38054, C.cajan_38077, C.cajan_38211, C.cajan_38797, C.cajan_39047,
C.cajan_39351, C.cajan_39600, C.cajan_39663, C.cajan_40754, C.cajan_40761, C.cajan_40767, C.cajan_40941, C.cajan_41119, C.cajan_43580, C.cajan_43763, C.cajan_44316, C.cajan_44488, C.cajan_44656, C.cajan_44817, C.cajan_45700, C.cajan_45980, C.cajan_46297, C.cajan_46690, C.cajan_46943

Regulon: C.cajan_41268 targets
